Amino sugar and nucleotide sugar metabolism - Pseudomonas rhizosphaerae
KEGG pathway prh00520
Organism: Pseudomonas rhizosphaerae (Prokaryotes > Bacteria > other Gammaproteobacteria > Pseudomonas)
Derived from the reference map by orthology, which does not show that the pathway is active here.
Class: Metabolism > Glycan biosynthesis and metabolism

## UDP-MurNAc biosynthesis, Fru-6P => UDP-MurNAc (module M00995, complete in this genome)
Step 1: D-Fructose 6-phosphate => D-Glucosamine 6-phosphate. L-Glutamine + D-Fructose 6-phosphate <=> L-Glutamate + D-Glucosamine 6-phosphate (R00768, EC 2.6.1.16). Catalysed by glutamine---fructose-6-phosphate transaminase (isomerizing): LT40_16415.
Step 2: D-Glucosamine 6-phosphate <=> alpha-D-Glucosamine 1-phosphate. alpha-D-Glucosamine 1-phosphate <=> D-Glucosamine 6-phosphate (R02060, EC 5.4.2.10). Catalysed by phosphoglucosamine mutase: glmM (LT40_13170).
Step 3: alpha-D-Glucosamine 1-phosphate => N-Acetyl-alpha-D-glucosamine 1-phosphate. Acetyl-CoA + alpha-D-Glucosamine 1-phosphate <=> CoA + N-Acetyl-alpha-D-glucosamine 1-phosphate (R05332, EC 2.3.1.157). Catalysed by bifunctional UDP-N-acetylglucosamine pyrophosphorylase / glucosamine-1-phosphate N-acetyltransferase: glmU (LT40_16405), LT40_08170.
Step 4: N-Acetyl-alpha-D-glucosamine 1-phosphate => UDP-N-acetyl-alpha-D-glucosamine. UTP + N-Acetyl-alpha-D-glucosamine 1-phosphate <=> Diphosphate + UDP-N-acetyl-alpha-D-glucosamine (R00416, EC 2.7.7.23). Catalysed by bifunctional UDP-N-acetylglucosamine pyrophosphorylase / glucosamine-1-phosphate N-acetyltransferase: glmU, LT40_08170.
Step 5: UDP-N-acetyl-alpha-D-glucosamine => UDP-N-acetyl-3-(1-carboxyvinyl)-D-glucosamine. Phosphoenolpyruvate + UDP-N-acetyl-alpha-D-glucosamine <=> UDP-N-acetyl-3-(1-carboxyvinyl)-D-glucosamine + Orthophosphate (R00660, EC 2.5.1.7). Catalysed by UDP-N-acetylglucosamine 1-carboxyvinyltransferase: LT40_03890.
Step 6: UDP-N-acetyl-3-(1-carboxyvinyl)-D-glucosamine => UDP-N-acetylmuramate. UDP-N-acetylmuramate + NAD+ <=> UDP-N-acetyl-3-(1-carboxyvinyl)-D-glucosamine + NADH + H+ (R03191, EC 1.3.1.98). Catalysed by UDP-N-acetylmuramate dehydrogenase: LT40_04910. Alternatively: UDP-N-acetylmuramate + NADP+ <=> UDP-N-acetyl-3-(1-carboxyvinyl)-D-glucosamine + NADPH + H+ (R03192, EC 1.3.1.98). Catalysed by UDP-N-acetylmuramate dehydrogenase: LT40_04910.

## UDP-MurNAc biosynthesis, anhMurNAc => UDP-MurNAc (module M00996, complete in this genome)
Step 1: 1,6-Anhydro-N-acetyl-beta-muramate => N-Acetylmuramic acid 6-phosphate. ATP + 1,6-Anhydro-N-acetyl-beta-muramate + H2O <=> ADP + N-Acetylmuramic acid 6-phosphate (R12755, EC 2.7.1.170). Catalysed by anhydro-N-acetylmuramic acid kinase: LT40_18535.
Step 2: N-Acetylmuramic acid 6-phosphate => N-Acetylmuramate. N-Acetylmuramic acid 6-phosphate + H2O <=> N-Acetylmuramate + Orthophosphate (R11785, EC 3.1.3.105). Catalysed by N-acetyl-D-muramate 6-phosphate phosphatase: LT40_06175.
Step 3: N-Acetylmuramate => N-Acetylmuramic acid alpha-1-phosphate. N-Acetylmuramate + ATP <=> N-Acetylmuramic acid alpha-1-phosphate + ADP (R11024, EC 2.7.1.221). Catalysed by N-acetylmuramate 1-kinase: LT40_18410.
Step 4: N-Acetylmuramic acid alpha-1-phosphate => UDP-N-acetylmuramate. N-Acetylmuramic acid alpha-1-phosphate + UTP <=> UDP-N-acetylmuramate + Diphosphate (R11025, EC 2.7.7.99). Catalysed by N-acetyl-alpha-D-muramate 1-phosphate uridylyltransferase: LT40_18415.

## UDP-Glc biosynthesis, Glc => UDP-Glc (module M00549, complete in this genome)
Step 1: alpha-D-Glucose => alpha-D-Glucose 6-phosphate. ATP + alpha-D-Glucose <=> ADP + alpha-D-Glucose 6-phosphate (R01786, EC 2.7.1.2). Catalysed by glucokinase: LT40_03255.
Step 2: alpha-D-Glucose 6-phosphate <=> D-Glucose 1-phosphate. D-Glucose 1-phosphate <=> alpha-D-Glucose 6-phosphate (R00959, EC 5.4.2.2). Catalysed by phosphoglucomutase: LT40_10340; phosphomannomutase / phosphoglucomutase: LT40_09225, LT40_16795.
Step 3: D-Glucose 1-phosphate <=> UDP-glucose. UTP + D-Glucose 1-phosphate <=> Diphosphate + UDP-glucose (R00289, EC 2.7.7.9). Catalysed by UTP--glucose-1-phosphate uridylyltransferase: LT40_09540.

## GDP-Man biosynthesis, Fru-6P => GDP-Man (module M01000, complete in this genome)
Step 1: D-Fructose 6-phosphate <=> D-Mannose 6-phosphate. D-Mannose 6-phosphate <=> D-Fructose 6-phosphate (R00772, EC 5.3.1.8). Catalysed by mannose-1-phosphate guanylyltransferase / mannose-6-phosphate isomerase: LT40_07340, cpsB (LT40_09220).
Step 2: D-Mannose 6-phosphate <=> D-Mannose 1-phosphate (R01818, EC 5.4.2.8). Catalysed by phosphomannomutase / phosphoglucomutase: LT40_09225, LT40_16795.
Step 3: D-Mannose 1-phosphate <=> GDP-mannose. GTP + D-Mannose 1-phosphate <=> Diphosphate + GDP-mannose (R00885, EC 2.7.7.13). Catalysed by mannose-1-phosphate guanylyltransferase / mannose-6-phosphate isomerase: LT40_07340, cpsB.

## UDP-Galf biosynthesis, UDP-Glc => UDP-Galf (module M01004, complete in this genome)
Step 1: UDP-glucose <=> UDP-alpha-D-galactose (R00291, EC 5.1.3.2). Catalysed by UDP-glucose 4-epimerase: LT40_18835.
Step 2: UDP-alpha-D-galactose <=> UDP-alpha-D-galactofuranose (R00505, EC 5.4.99.9). Catalysed by UDP-galactopyranose mutase: LT40_06430.

## Further reactions
- N-Acetyl-D-glucosamine => N-Acetyl-alpha-D-glucosamine 1-phosphate. N-Acetyl-D-glucosamine + ATP <=> N-Acetyl-alpha-D-glucosamine 1-phosphate + ADP (R08968, EC 2.7.1.162, 2.7.1.-). Catalysed by N-acetylmuramate 1-kinase: LT40_18410.
- Chitobiose => N-Acetyl-D-glucosamine. Chitobiose + H2O <=> 2 N-Acetyl-D-glucosamine (R00022, EC 3.2.1.52). Catalysed by beta-N-acetylhexosaminidase: LT40_07425.
- alpha-D-Glucose 6-phosphate <=> beta-D-Fructose 6-phosphate (R02740, EC 5.3.1.9). Catalysed by glucose-6-phosphate isomerase: LT40_13090.
- alpha-D-Glucose 6-phosphate <=> D-Fructose 6-phosphate (R13199, EC 5.3.1.9). Catalysed by glucose-6-phosphate isomerase: LT40_13090.
- D-Glucose 1-phosphate <=> CDP-glucose. CTP + D-Glucose 1-phosphate <=> Diphosphate + CDP-glucose (R00956, EC 2.7.7.33). Catalysed by glucose-1-phosphate cytidylyltransferase: LT40_09265.
- D-Glucose 1-phosphate => dTDP-glucose. dTTP + D-Glucose 1-phosphate <=> Diphosphate + dTDP-glucose (R02328, EC 2.7.7.24). Catalysed by glucose-1-phosphate thymidylyltransferase: LT40_17555.
- UDP-L-arabinose <=> UDP-L-arabinofuranose (R09009, EC 5.4.99.9). Catalysed by UDP-galactopyranose mutase: LT40_06430.
- D-Fructose => D-Fructose 6-phosphate. ATP + D-Fructose <=> ADP + D-Fructose 6-phosphate (R00760, EC 2.7.1.4). Catalysed by fructokinase: LT40_10820.

## Modules complete in this genome
- UDP-Glc biosynthesis, Glc => UDP-Glc (M00549)
- UDP-GlcNAc biosynthesis, prokaryotes, Fru-6P => UDP-GlcNAc (M00909)
- UDP-MurNAc biosynthesis, Fru-6P => UDP-MurNAc (M00995)
- UDP-MurNAc biosynthesis, anhMurNAc => UDP-MurNAc (M00996)
- UDP-Galf biosynthesis, UDP-Glc => UDP-Galf (M01004)
- GDP-Man biosynthesis, Fru-6P => GDP-Man (M01000)
